L-tryptophan biosynthesis in Acinetobacter halotolerans

Class: Amino-acid biosynthesis. Proteins placed by automatic annotation (unreviewed entries).

Sub-pathway: L-tryptophan from chorismate
Step 1 of 5: anthranilate synthase (EC 4.1.3.27). Genes: trpE (EXE30_13975, A0A4Q6XEA4)
  chorismate + L-glutamine = anthranilate + pyruvate + L-glutamate + H(+) [RHEA:21732]
Step 2 of 5: anthranilate phosphoribosyltransferase (EC 2.4.2.18). Genes: trpD (EXE30_10520, A0A4Q6XIN4)
  N-(5-phospho-beta-D-ribosyl)anthranilate + diphosphate = 5-phospho-alpha-D-ribose 1-diphosphate + anthranilate [RHEA:11768]
Step 3 of 5: phosphoribosylanthranilate isomerase (EC 5.3.1.24). Genes: trpF (EXE30_12295, A0A4Q6X7K2)
  N-(5-phospho-beta-D-ribosyl)anthranilate = 1-(2-carboxyphenylamino)-1-deoxy-D-ribulose 5-phosphate [RHEA:21540]
Step 4 of 5: indole-3-glycerol-phosphate synthase (EC 4.1.1.48). Genes: trpC (EXE30_10515, A0A4Q6XID6)
  1-(2-carboxyphenylamino)-1-deoxy-D-ribulose 5-phosphate + H(+) = (1S,2R)-1-C-(indol-3-yl)glycerol 3-phosphate + CO2 + H2O [RHEA:23476]
Step 5 of 5: tryptophan synthase (EC 4.2.1.20). Genes: trpB (EXE30_12300, A0A4Q6X7J2), trpA (EXE30_12330, A0A4Q6XGF1)
  (1S,2R)-1-C-(indol-3-yl)glycerol 3-phosphate + L-serine = D-glyceraldehyde 3-phosphate + L-tryptophan + H2O [RHEA:10532]
